Pathway: Biosynthesis of various siderophores - Mesorhizobium maamorense
KEGG pathway meor00975
Organism: Mesorhizobium maamorense (Prokaryotes > Bacteria > Alphaproteobacteria > Mesorhizobium)
The steps and any description are KEGG's general ones. This genome's genes are matched to them by orthology.
Only part of this genome's gene assignments is listed here.
Class: Metabolism > Biosynthesis of other secondary metabolites

[Reactions]
- Links L-Aspartate 4-semialdehyde and L-2,4-Diaminobutanoate. L-Glutamate + L-Aspartate 4-semialdehyde <=> 2-Oxoglutarate + L-2,4-Diaminobutanoate (R06977, EC 2.6.1.76). Catalysed by diaminobutyrate-2-oxoglutarate transaminase: ectB (ACIU1A_01910).
